Pathway: Sphingolipid metabolism - Breznakiella homolactica
KEGG pathway bhc00600
Organism: Breznakiella homolactica (Prokaryotes > Bacteria > Spirochaetota > Breznakiella)
Projected from a reference pathway through KEGG orthologs, so not all of it need apply to this organism.
Class: Metabolism > Lipid metabolism

Reactions
Digalactosylceramide => Galactosylceramide. Digalactosylceramide + H2O <=> Galactosylceramide + D-Galactose (R04019, EC 3.2.1.22). Catalysed by alpha-galactosidase: JFL75_19970; alpha-galactosidase: JFL75_20285.
Sulfatide => Galactosylceramide. Sulfatide + H2O <=> Galactosylceramide + Sulfate (R04856, EC 3.1.6.1). Catalysed by arylsulfatase: JFL75_14310, JFL75_20605, JFL75_01475.
alpha-D-Galactosyl-(1->4)-beta-D-galactosyl-(1->4)-beta-D-glucosyl-(1<->1)-ceramide => Lactosylceramide. alpha-D-Galactosyl-(1->4)-beta-D-galactosyl-(1->4)-beta-D-glucosyl-(1<->1)-ceramide + H2O <=> D-Galactose + Lactosylceramide (R03618, EC 3.2.1.22). Catalysed by alpha-galactosidase: JFL75_19970; alpha-galactosidase: JFL75_20285.
